Organism: Calamus simplicifolius
Source: MapMan bin assignment (PLAZA 5.0)

Component TAC5 (1):
CALSI_Maker00013099

FSD2-interacting component PRDA1 (1):
CALSI_Maker00028528

Component TAC7 (1):
CALSI_Maker00042226

Component TAC9 (1):
CALSI_Maker00022374

Component TAC13 (1):
CALSI_Maker00027094

Component TAC15 (6):
CALSI_Maker00031383, CALSI_Maker00012181, CALSI_Maker00015937, CALSI_Maker00015943, CALSI_Maker00045373, CALSI_Maker00015078

Component TAC16 (2):
CALSI_Maker00003346, CALSI_Maker00026072

Component TAC17 (2):
CALSI_Maker00003409, CALSI_Maker00003156

Component TAC18 (2):
CALSI_Maker00009307, CALSI_Maker00041966

Component PRIN2 (2):
CALSI_Maker00028722, CALSI_Maker00001992

MapMan bin: RNA biosynthesis > organelle machinery > RNA polymerase activities > plastid-encoded RNA polymerase (PEP) complex > regulatory co-factor components
Identifier: 15.6.1.2.3
Parent bin: RNA biosynthesis > organelle machinery > RNA polymerase activities > plastid-encoded RNA polymerase (PEP) complex
Child terms with annotated genes: RNA biosynthesis > organelle machinery > RNA polymerase activities > plastid-encoded RNA polymerase (PEP) complex > regulatory co-factor components > component TAC5 (1); RNA biosynthesis > organelle machinery > RNA polymerase activities > plastid-encoded RNA polymerase (PEP) complex > regulatory co-factor components > FSD2-interacting component PRDA1 (1); RNA biosynthesis > organelle machinery > RNA polymerase activities > plastid-encoded RNA polymerase (PEP) complex > regulatory co-factor components > component TAC7 (1); RNA biosynthesis > organelle machinery > RNA polymerase activities > plastid-encoded RNA polymerase (PEP) complex > regulatory co-factor components > component TAC9 (1); RNA biosynthesis > organelle machinery > RNA polymerase activities > plastid-encoded RNA polymerase (PEP) complex > regulatory co-factor components > component TAC13 (1); RNA biosynthesis > organelle machinery > RNA polymerase activities > plastid-encoded RNA polymerase (PEP) complex > regulatory co-factor components > component TAC15 (6); RNA biosynthesis > organelle machinery > RNA polymerase activities > plastid-encoded RNA polymerase (PEP) complex > regulatory co-factor components > component TAC16 (2); RNA biosynthesis > organelle machinery > RNA polymerase activities > plastid-encoded RNA polymerase (PEP) complex > regulatory co-factor components > component TAC17 (2); RNA biosynthesis > organelle machinery > RNA polymerase activities > plastid-encoded RNA polymerase (PEP) complex > regulatory co-factor components > component TAC18 (2); RNA biosynthesis > organelle machinery > RNA polymerase activities > plastid-encoded RNA polymerase (PEP) complex > regulatory co-factor components > component PRIN2 (2)
